Chloroalkane and chloroalkene degradation - Geotalea uraniireducens
KEGG pathway gur00625
Organism: Geotalea uraniireducens (Prokaryotes > Bacteria > Thermodesulfobacteriota > Geotalea)
Genes are placed on KEGG's reference pathway by orthology. The organism may not use every step.
Class: Metabolism > Xenobiotics biodegradation and metabolism

[Reactions]
Formaldehyde => Formate. 2 Formaldehyde + H2O <=> Formate + Methanol (R00614, EC 1.2.98.1). Catalysed by formaldehyde dismutase / methanol dehydrogenase: Gura_3568.
trans-3-Chloro-2-propene-1-ol => trans-3-Chloroallyl aldehyde. trans-3-Chloro-2-propene-1-ol + NAD+ <=> trans-3-Chloroallyl aldehyde + NADH + H+ (R05233, EC 1.1.1.1). Catalysed by alcohol dehydrogenase: Gura_2420, Gura_1196.
cis-3-Chloro-2-propene-1-ol => cis-3-Chloroallyl aldehyde. cis-3-Chloro-2-propene-1-ol + NAD+ <=> cis-3-Chloroallyl aldehyde + NADH + H+ (R05234, EC 1.1.1.1). Catalysed by alcohol dehydrogenase: Gura_2420, Gura_1196.
Acetylene => Ethylene. Acetylene + Reduced ferredoxin + 2 H+ + ATP + H2O <=> Ethylene + Oxidized ferredoxin + ADP + Orthophosphate (R05496, EC 1.18.6.1). Catalysed by nitrogenase molybdenum-iron protein alpha chain: Gura_1176; nitrogenase iron protein NifH: Gura_3889, Gura_1175; nitrogenase molybdenum-iron protein beta chain: Gura_1177.
